Organism: Nocardioides szechwanensis. Proteins placed by automatic annotation (unreviewed entries).

Other members. Genes: SAMN05192576_2182 (A0A1H0BN50)

Pathway: dTDP-L-rhamnose biosynthesis (carbohydrate biosynthesis) in Nocardioides szechwanensis.
